Organism: Desulfocurvibacter africanus subsp. africanus str. Walvis Bay. Proteins placed by automatic annotation (unreviewed entries).

Member: enoyl-[acyl-carrier-protein] reductase (NADH) (EC 1.3.1.9). Genes: Desaf_3205 (F3Z3F8)
  a 2,3-saturated acyl-[ACP] + NAD(+) = a (2E)-enoyl-[ACP] + NADH + H(+) [RHEA:10240]
Member: beta-ketoacyl-[acyl-carrier-protein] synthase III (EC 2.3.1.180). Genes: fabH (Desaf_2350, F3YXX2)
  malonyl-[ACP] + acetyl-CoA + H(+) = 3-oxobutanoyl-[ACP] + CO2 + CoA [RHEA:12080]
Member: 3-oxoacyl-[acyl-carrier-protein] reductase (EC 1.1.1.100). Genes: Desaf_2349 (F3YXX1)
  a (3R)-hydroxyacyl-[ACP] + NADP(+) = a 3-oxoacyl-[ACP] + NADPH + H(+) [RHEA:17397]
Member: beta-ketoacyl-[acyl-carrier-protein] synthase I (EC 2.3.1.41); beta-ketoacyl-[acyl-carrier-protein] synthase II (EC 2.3.1.179). Genes: Desaf_2347 (F3YXW9)
  a fatty acyl-[ACP] + malonyl-[ACP] + H(+) = a 3-oxoacyl-[ACP] + holo-[ACP] + CO2 [RHEA:22836]
  (9Z)-hexadecenoyl-[ACP] + malonyl-[ACP] + H(+) = 3-oxo-(11Z)-octadecenoyl-[ACP] + holo-[ACP] + CO2 [RHEA:55040]
Other members. Genes: acpP (Desaf_2348, F3YXX0), acpP (Desaf_3666, F3YZB4)

Pathway: fatty acid biosynthesis (lipid metabolism) in Desulfocurvibacter africanus subsp. africanus str. Walvis Bay.
